autosomal recessive cutis laxa type IA
Mus musculus, Rat Genome Database disease ontology annotations

An autosomal recessive cutis laxa type I that has material basis in homozygous or compound heterozygous mutation in the FBLN5 gene on chromosome 14q32.

Identifier: DOID:0070135
Synonyms: ARCL1; ARCL1A; autosomal recessive cutis laxa type 1A
Parent terms: is a autosomal recessive cutis laxa type I
Evidence codes: ISO sequence orthology

Genes annotated directly (1):
- Fbln5 (fibulin 5): ISO from OMIM; ISO from ClinVar PMID:12189163
